Organism: Spirodela polyrhiza
Source: PlantRegMap (part 1 of 3)
Method: promoter scan with the factor's binding motif, no further support

Genes with the motif in their promoter (4829):
Spipo0G0000200, Spipo0G0001400, Spipo0G0001600, Spipo0G0002300, Spipo0G0002600, Spipo0G0003000, Spipo0G0003100, Spipo0G0003400, Spipo0G0003600, Spipo0G0003700, Spipo0G0003800, Spipo0G0003900, Spipo0G0004000, Spipo0G0004200, Spipo0G0004400, Spipo0G0004500, Spipo0G0004600, Spipo0G0005100, Spipo0G0005500, Spipo0G0006200, Spipo0G0006800, Spipo0G0006900, Spipo0G0007200, Spipo0G0007900, Spipo0G0008200,
Spipo0G0008600, Spipo0G0008700, Spipo0G0009600, Spipo0G0009900, Spipo0G0010000, Spipo0G0010100, Spipo0G0010500, Spipo0G0010600, Spipo0G0010700, Spipo0G0011200, Spipo0G0013300, Spipo0G0013500, Spipo0G0013600, Spipo0G0013700, Spipo0G0013800, Spipo0G0014100, Spipo0G0014400, Spipo0G0014800, Spipo0G0015500, Spipo0G0015700, Spipo0G0015800, Spipo0G0015900, Spipo0G0016700, Spipo0G0018300, Spipo0G0019200,
Spipo0G0019300, Spipo0G0019400, Spipo0G0019500, Spipo0G0019600, Spipo0G0019700, Spipo0G0020300, Spipo0G0020500, Spipo0G0020600, Spipo0G0020700, Spipo0G0020900, Spipo0G0021900, Spipo0G0022800, Spipo0G0022900, Spipo0G0023200, Spipo0G0023300, Spipo0G0023700, Spipo0G0023900, Spipo0G0025100, Spipo0G0028800, Spipo0G0029000, Spipo0G0029400, Spipo0G0029500, Spipo0G0029600, Spipo0G0029700, Spipo0G0030800,
Spipo0G0031000, Spipo0G0031700, Spipo0G0032000, Spipo0G0032700, Spipo0G0032900, Spipo0G0033900, Spipo0G0034000, Spipo0G0034800, Spipo0G0035900, Spipo0G0036800, Spipo0G0037100, Spipo0G0038000, Spipo0G0038200, Spipo0G0039000, Spipo0G0039500, Spipo0G0040000, Spipo0G0040200, Spipo0G0040300, Spipo0G0040400, Spipo0G0040900, Spipo0G0041000, Spipo0G0041700, Spipo0G0042500, Spipo0G0042600, Spipo0G0043200,
Spipo0G0044000, Spipo0G0044600, Spipo0G0045000, Spipo0G0045100, Spipo0G0045200, Spipo0G0046700, Spipo0G0047000, Spipo0G0047200, Spipo0G0047300, Spipo0G0047400, Spipo0G0047600, Spipo0G0047800, Spipo0G0047900, Spipo0G0048100, Spipo0G0048600, Spipo0G0049100, Spipo0G0049300, Spipo0G0049600, Spipo0G0050200, Spipo0G0051200, Spipo0G0051700, Spipo0G0051800, Spipo0G0052000, Spipo0G0052200, Spipo0G0052300,
Spipo0G0052400, Spipo0G0052500, Spipo0G0053100, Spipo0G0053300, Spipo0G0053500, Spipo0G0053900, Spipo0G0054000, Spipo0G0054500, Spipo0G0054600, Spipo0G0054700, Spipo0G0054900, Spipo0G0055100, Spipo0G0055200, Spipo0G0055400, Spipo0G0058100, Spipo0G0060100, Spipo0G0061800, Spipo0G0062000, Spipo0G0062100, Spipo0G0062700, Spipo0G0063300, Spipo0G0064300, Spipo0G0064700, Spipo0G0064800, Spipo0G0065400,
Spipo0G0065700, Spipo0G0065800, Spipo0G0066000, Spipo0G0066100, Spipo0G0067800, Spipo0G0068200, Spipo0G0068300, Spipo0G0068400, Spipo0G0068900, Spipo0G0070500, Spipo0G0070600, Spipo0G0071600, Spipo0G0071700, Spipo0G0072100, Spipo0G0072600, Spipo0G0073800, Spipo0G0074000, Spipo0G0074200, Spipo0G0074400, Spipo0G0074500, Spipo0G0074800, Spipo0G0074900, Spipo0G0075000, Spipo0G0075200, Spipo0G0075300,
Spipo0G0075500, Spipo0G0075700, Spipo0G0075800, Spipo0G0076000, Spipo0G0076100, Spipo0G0076700, Spipo0G0077100, Spipo0G0077600, Spipo0G0078000, Spipo0G0078700, Spipo0G0079300, Spipo0G0079500, Spipo0G0079900, Spipo0G0080100, Spipo0G0080200, Spipo0G0080400, Spipo0G0080500, Spipo0G0080900, Spipo0G0081400, Spipo0G0081700, Spipo0G0081800, Spipo0G0081900, Spipo0G0082700, Spipo0G0083000, Spipo0G0083100,
Spipo0G0083400, Spipo0G0084200, Spipo0G0084600, Spipo0G0084900, Spipo0G0085100, Spipo0G0085400, Spipo0G0086700, Spipo0G0086900, Spipo0G0087000, Spipo0G0087200, Spipo0G0089000, Spipo0G0089600, Spipo0G0089800, Spipo0G0090200, Spipo0G0090400, Spipo0G0090500, Spipo0G0090600, Spipo0G0090700, Spipo0G0090800, Spipo0G0091000, Spipo0G0091300, Spipo0G0091600, Spipo0G0091700, Spipo0G0092500, Spipo0G0092900,
Spipo0G0093900, Spipo0G0094400, Spipo0G0095100, Spipo0G0095200, Spipo0G0095300, Spipo0G0095900, Spipo0G0096200, Spipo0G0096400, Spipo0G0096500, Spipo0G0096800, Spipo0G0096900, Spipo0G0097300, Spipo0G0097400, Spipo0G0097700, Spipo0G0097800, Spipo0G0098200, Spipo0G0098600, Spipo0G0099400, Spipo0G0099500, Spipo0G0099800, Spipo0G0100000, Spipo0G0101100, Spipo0G0102900, Spipo0G0103200, Spipo0G0104000,
Spipo0G0105000, Spipo0G0105400, Spipo0G0105800, Spipo0G0106100, Spipo0G0106200, Spipo0G0106300, Spipo0G0106900, Spipo0G0107200, Spipo0G0107300, Spipo0G0108200, Spipo0G0109500, Spipo0G0110700, Spipo0G0111200, Spipo0G0111400, Spipo0G0111500, Spipo0G0111600, Spipo0G0111700, Spipo0G0112000, Spipo0G0112100, Spipo0G0112600, Spipo0G0112800, Spipo0G0113200, Spipo0G0113400, Spipo0G0113500, Spipo0G0114800,
Spipo0G0115400, Spipo0G0115600, Spipo0G0115800, Spipo0G0116800, Spipo0G0117400, Spipo0G0117700, Spipo0G0118000, Spipo0G0118600, Spipo0G0118700, Spipo0G0118800, Spipo0G0118900, Spipo0G0119100, Spipo0G0119300, Spipo0G0119500, Spipo0G0119800, Spipo0G0119900, Spipo0G0120000, Spipo0G0120300, Spipo0G0120700, Spipo0G0120800, Spipo0G0121900, Spipo0G0122500, Spipo0G0122800, Spipo0G0122900, Spipo0G0123100,
Spipo0G0123900, Spipo0G0124000, Spipo0G0124200, Spipo0G0124300, Spipo0G0124700, Spipo0G0124800, Spipo0G0125500, Spipo0G0126100, Spipo0G0126300, Spipo0G0126800, Spipo0G0127800, Spipo0G0128200, Spipo0G0129100, Spipo0G0129200, Spipo0G0129300, Spipo0G0130000, Spipo0G0130400, Spipo0G0130900, Spipo0G0132100, Spipo0G0132600, Spipo0G0133200, Spipo0G0133600, Spipo0G0135100, Spipo0G0135500, Spipo0G0135700,
Spipo0G0135900, Spipo0G0136600, Spipo0G0136900, Spipo0G0137700, Spipo0G0138000, Spipo0G0138300, Spipo0G0138700, Spipo0G0139000, Spipo0G0139500, Spipo0G0140100, Spipo0G0141200, Spipo0G0141700, Spipo0G0142000, Spipo0G0142200, Spipo0G0142500, Spipo0G0142900, Spipo0G0143600, Spipo0G0144100, Spipo0G0144200, Spipo0G0145300, Spipo0G0145500, Spipo0G0146200, Spipo0G0146300, Spipo0G0146900, Spipo0G0147200,
Spipo0G0147900, Spipo0G0148000, Spipo0G0148300, Spipo0G0149300, Spipo0G0150000, Spipo0G0150400, Spipo0G0151100, Spipo0G0152700, Spipo0G0152800, Spipo0G0153200, Spipo0G0153700, Spipo0G0154100, Spipo0G0154200, Spipo0G0154400, Spipo0G0154500, Spipo0G0154600, Spipo0G0155200, Spipo0G0155400, Spipo0G0155500, Spipo0G0155700, Spipo0G0155800, Spipo0G0156100, Spipo0G0156200, Spipo0G0156800, Spipo0G0157300,
Spipo0G0157400, Spipo0G0157600, Spipo0G0157700, Spipo0G0157900, Spipo0G0160300, Spipo0G0160800, Spipo0G0161700, Spipo0G0161800, Spipo0G0162000, Spipo0G0162100, Spipo0G0162200, Spipo0G0162300, Spipo0G0162700, Spipo0G0163000, Spipo0G0163300, Spipo0G0163500, Spipo0G0163700, Spipo0G0165100, Spipo0G0165300, Spipo0G0165400, Spipo0G0165600, Spipo0G0165700, Spipo0G0165900, Spipo0G0166200, Spipo0G0166400,
Spipo0G0166900, Spipo0G0167000, Spipo0G0167400, Spipo0G0167500, Spipo0G0167900, Spipo0G0168100, Spipo0G0168400, Spipo0G0168600, Spipo0G0169100, Spipo0G0169500, Spipo0G0169700, Spipo0G0170500, Spipo0G0171200, Spipo0G0172000, Spipo0G0172700, Spipo0G0172900, Spipo0G0173800, Spipo0G0174200, Spipo0G0174600, Spipo0G0174700, Spipo0G0174900, Spipo0G0175100, Spipo0G0175500, Spipo0G0177000, Spipo0G0177400,
Spipo0G0178000, Spipo0G0179300, Spipo0G0179600, Spipo0G0180300, Spipo0G0180600, Spipo0G0181800, Spipo0G0181900, Spipo0G0182400, Spipo0G0183000, Spipo0G0183800, Spipo0G0183900, Spipo0G0184100, Spipo0G0184400, Spipo0G0184700, Spipo0G0184800, Spipo0G0185300, Spipo0G0185800, Spipo0G0186100, Spipo0G0186600, Spipo0G0187100, Spipo0G0188200, Spipo0G0189100, Spipo0G0189500, Spipo0G0189900, Spipo0G0190500,
Spipo10G0001000, Spipo10G0001400, Spipo10G0001700, Spipo10G0003100, Spipo10G0004500, Spipo10G0005300, Spipo10G0005900, Spipo10G0006600, Spipo10G0006700, Spipo10G0007200, Spipo10G0007300, Spipo10G0007700, Spipo10G0008000, Spipo10G0008100, Spipo10G0008400, Spipo10G0008700, Spipo10G0008800, Spipo10G0008900, Spipo10G0009000, Spipo10G0009600, Spipo10G0009700, Spipo10G0010200, Spipo10G0010300, Spipo10G0010700, Spipo10G0011600,
Spipo10G0011700, Spipo10G0012000, Spipo10G0012100, Spipo10G0012600, Spipo10G0012900, Spipo10G0013100, Spipo10G0013300, Spipo10G0013400, Spipo10G0013800, Spipo10G0014200, Spipo10G0014400, Spipo10G0014500, Spipo10G0014700, Spipo10G0015500, Spipo10G0015900, Spipo10G0016500, Spipo10G0016600, Spipo10G0016700, Spipo10G0017000, Spipo10G0017100, Spipo10G0017200, Spipo10G0017600, Spipo10G0017900, Spipo10G0018900, Spipo10G0019700,
Spipo10G0020000, Spipo10G0021700, Spipo10G0022500, Spipo10G0023100, Spipo10G0024100, Spipo10G0024400, Spipo10G0025900, Spipo10G0026300, Spipo10G0026600, Spipo10G0028800, Spipo10G0029400, Spipo10G0029800, Spipo10G0030000, Spipo10G0030200, Spipo10G0030800, Spipo10G0030900, Spipo10G0031400, Spipo10G0031600, Spipo10G0032900, Spipo10G0033500, Spipo10G0034100, Spipo10G0034400, Spipo10G0035100, Spipo10G0035400, Spipo10G0035500,
Spipo10G0035600, Spipo10G0036200, Spipo10G0036500, Spipo10G0037200, Spipo10G0037800, Spipo10G0038200, Spipo10G0038300, Spipo10G0038900, Spipo10G0039900, Spipo10G0040100, Spipo10G0041900, Spipo10G0042200, Spipo10G0043000, Spipo10G0043500, Spipo10G0044600, Spipo10G0044700, Spipo10G0045700, Spipo10G0046000, Spipo10G0046100, Spipo10G0046300, Spipo10G0046500, Spipo10G0046700, Spipo10G0047500, Spipo10G0047600, Spipo10G0047700,
Spipo10G0048400, Spipo10G0048500, Spipo10G0048600, Spipo10G0048700, Spipo10G0048900, Spipo10G0050400, Spipo10G0050700, Spipo10G0050900, Spipo10G0051400, Spipo10G0052700, Spipo10G0053100, Spipo10G0053300, Spipo10G0053400, Spipo10G0053500, Spipo10G0053600, Spipo10G0053700, Spipo10G0053900, Spipo10G0054200, Spipo10G0056200, Spipo10G0056300, Spipo10G0056900, Spipo11G0000700, Spipo11G0000900, Spipo11G0001200, Spipo11G0001500,
Spipo11G0002500, Spipo11G0003100, Spipo11G0007400, Spipo11G0007900, Spipo11G0008500, Spipo11G0009300, Spipo11G0009500, Spipo11G0009700, Spipo11G0009900, Spipo11G0010400, Spipo11G0011000, Spipo11G0012500, Spipo11G0012700, Spipo11G0012800, Spipo11G0012900, Spipo11G0013700, Spipo11G0014100, Spipo11G0014900, Spipo11G0015200, Spipo11G0015500, Spipo11G0015800, Spipo11G0017000, Spipo11G0017300, Spipo11G0017400, Spipo11G0018000,
Spipo11G0018400, Spipo11G0019200, Spipo11G0019300, Spipo11G0019400, Spipo11G0019600, Spipo11G0019700, Spipo11G0020000, Spipo11G0020700, Spipo11G0021700, Spipo11G0022800, Spipo11G0023100, Spipo11G0023200, Spipo11G0023400, Spipo11G0023500, Spipo11G0024000, Spipo11G0024100, Spipo11G0024200, Spipo11G0024300, Spipo11G0024400, Spipo11G0024600, Spipo11G0024700, Spipo11G0025000, Spipo11G0025200, Spipo11G0025400, Spipo11G0025500,
Spipo11G0025800, Spipo11G0026000, Spipo11G0026900, Spipo11G0027100, Spipo11G0027300, Spipo11G0027400, Spipo11G0027600, Spipo11G0027700, Spipo11G0027800, Spipo11G0028000, Spipo11G0028100, Spipo11G0029000, Spipo11G0029300, Spipo11G0029600, Spipo11G0030000, Spipo11G0030100, Spipo11G0030200, Spipo11G0030400, Spipo11G0030500, Spipo11G0030900, Spipo11G0031400, Spipo11G0031500, Spipo11G0032000, Spipo11G0032100, Spipo11G0032200,
Spipo11G0033200, Spipo11G0033300, Spipo11G0033500, Spipo11G0033900, Spipo11G0034400, Spipo11G0034800, Spipo11G0034900, Spipo11G0035000, Spipo11G0035100, Spipo11G0035400, Spipo11G0035800, Spipo11G0036400, Spipo11G0036600, Spipo11G0037800, Spipo11G0039900, Spipo11G0040000, Spipo11G0040100, Spipo11G0041500, Spipo11G0042100, Spipo11G0042300, Spipo11G0042500, Spipo11G0042900, Spipo11G0043500, Spipo11G0044000, Spipo11G0044100,
Spipo11G0044900, Spipo11G0045000, Spipo11G0045300, Spipo11G0046000, Spipo11G0046800, Spipo11G0046900, Spipo11G0047100, Spipo11G0047300, Spipo11G0047700, Spipo11G0047800, Spipo11G0048300, Spipo11G0048400, Spipo11G0048500, Spipo11G0048600, Spipo11G0048900, Spipo11G0049600, Spipo11G0049700, Spipo11G0049800, Spipo11G0049900, Spipo11G0050500, Spipo11G0051200, Spipo11G0051300, Spipo11G0051600, Spipo11G0051700, Spipo11G0051800,
Spipo11G0052000, Spipo11G0052300, Spipo11G0052400, Spipo11G0052700, Spipo11G0053300, Spipo11G0054200, Spipo11G0054400, Spipo11G0054600, Spipo11G0055100, Spipo11G0055500, Spipo11G0055600, Spipo11G0056100, Spipo11G0056300, Spipo11G0056400, Spipo11G0056700, Spipo11G0057000, Spipo11G0057200, Spipo11G0058000, Spipo11G0058700, Spipo11G0058900, Spipo11G0059200, Spipo11G0059300, Spipo11G0059500, Spipo11G0059900, Spipo11G0060300,
Spipo11G0060400, Spipo11G0060500, Spipo11G0060600, Spipo11G0061100, Spipo11G0061200, Spipo11G0061300, Spipo11G0061400, Spipo11G0061500, Spipo11G0061600, Spipo11G0061700, Spipo11G0061800, Spipo11G0062200, Spipo11G0062300, Spipo11G0062800, Spipo11G0063000, Spipo11G0063300, Spipo11G0063500, Spipo12G0000100, Spipo12G0000300, Spipo12G0000600, Spipo12G0002000, Spipo12G0002400, Spipo12G0002500, Spipo12G0003400, Spipo12G0003800,
Spipo12G0004000, Spipo12G0004100, Spipo12G0005600, Spipo12G0005900, Spipo12G0007100, Spipo12G0008000, Spipo12G0008400, Spipo12G0008800, Spipo12G0009000, Spipo12G0009400, Spipo12G0009900, Spipo12G0010000, Spipo12G0010700, Spipo12G0010800, Spipo12G0011100, Spipo12G0011300, Spipo12G0011500, Spipo12G0011900, Spipo12G0012000, Spipo12G0012100, Spipo12G0012200, Spipo12G0012400, Spipo12G0012500, Spipo12G0012900, Spipo12G0014400,
Spipo12G0014800, Spipo12G0015200, Spipo12G0015400, Spipo12G0015800, Spipo12G0015900, Spipo12G0016300, Spipo12G0016600, Spipo12G0016900, Spipo12G0017200, Spipo12G0017600, Spipo12G0018200, Spipo12G0018300, Spipo12G0018400, Spipo12G0018500, Spipo12G0018800, Spipo12G0018900, Spipo12G0019400, Spipo12G0019500, Spipo12G0020400, Spipo12G0020800, Spipo12G0022400, Spipo12G0022500, Spipo12G0022600, Spipo12G0022700, Spipo12G0023500,
Spipo12G0023700, Spipo12G0024100, Spipo12G0024400, Spipo12G0024800, Spipo12G0024900, Spipo12G0025000, Spipo12G0025600, Spipo12G0025700, Spipo12G0025800, Spipo12G0026600, Spipo12G0029100, Spipo12G0029300, Spipo12G0029400, Spipo12G0029600, Spipo12G0029700, Spipo12G0029900, Spipo12G0031000, Spipo12G0033300, Spipo12G0033600, Spipo12G0034100, Spipo12G0034200, Spipo12G0034600, Spipo12G0035100, Spipo12G0035800, Spipo12G0037000,
Spipo12G0037100, Spipo12G0037200, Spipo12G0037400, Spipo12G0037500, Spipo12G0037600, Spipo12G0037700, Spipo12G0038100, Spipo12G0039000, Spipo12G0039100, Spipo12G0039200, Spipo12G0039600, Spipo12G0040200, Spipo12G0040300, Spipo12G0040500, Spipo12G0040600, Spipo12G0040900, Spipo12G0041000, Spipo12G0041300, Spipo12G0041500, Spipo12G0041600, Spipo12G0041700, Spipo12G0042100, Spipo12G0042400, Spipo12G0042700, Spipo12G0042800,
Spipo12G0042900, Spipo12G0043800, Spipo12G0044200, Spipo12G0044400, Spipo12G0044700, Spipo12G0044800, Spipo12G0045100, Spipo12G0045500, Spipo12G0045700, Spipo12G0046000, Spipo12G0046100, Spipo12G0046500, Spipo12G0046800, Spipo12G0046900, Spipo12G0047900, Spipo12G0048800, Spipo12G0049200, Spipo12G0049300, Spipo12G0049600, Spipo12G0049900, Spipo12G0050000, Spipo12G0050300, Spipo12G0050500, Spipo12G0050600, Spipo12G0050700,
Spipo12G0050800, Spipo12G0050900, Spipo12G0051100, Spipo12G0051600, Spipo12G0052100, Spipo12G0052200, Spipo12G0053000, Spipo12G0053200, Spipo12G0054500, Spipo12G0054600, Spipo12G0054900, Spipo12G0055400, Spipo12G0055600, Spipo12G0056300, Spipo12G0056400, Spipo12G0056500, Spipo12G0057200, Spipo12G0057300, Spipo12G0057800, Spipo12G0057900, Spipo12G0058600, Spipo12G0058700, Spipo12G0058800, Spipo12G0059100, Spipo12G0059500,
Spipo12G0060000, Spipo12G0060200, Spipo12G0060300, Spipo12G0061600, Spipo12G0061900, Spipo12G0062000, Spipo12G0062300, Spipo12G0062900, Spipo12G0063000, Spipo12G0063100, Spipo12G0063400, Spipo12G0063800, Spipo12G0063900, Spipo12G0064400, Spipo12G0064500, Spipo12G0064800, Spipo12G0065200, Spipo12G0065400, Spipo12G0065700, Spipo12G0065900, Spipo12G0066500, Spipo13G0000500, Spipo13G0000700, Spipo13G0001200, Spipo13G0001300,
Spipo13G0001600, Spipo13G0001800, Spipo13G0002200, Spipo13G0002300, Spipo13G0002400, Spipo13G0002500, Spipo13G0003000, Spipo13G0003600, Spipo13G0003900, Spipo13G0004000, Spipo13G0004400, Spipo13G0004500, Spipo13G0004800, Spipo13G0005200, Spipo13G0005500, Spipo13G0005600, Spipo13G0005800, Spipo13G0006000, Spipo13G0007100, Spipo13G0007200, Spipo13G0007300, Spipo13G0007900, Spipo13G0008000, Spipo13G0008100, Spipo13G0008300,
Spipo13G0008800, Spipo13G0009300, Spipo13G0010000, Spipo13G0010100, Spipo13G0010200, Spipo13G0012100, Spipo13G0012300, Spipo13G0012400, Spipo13G0013000, Spipo13G0013100, Spipo13G0013400, Spipo13G0013900, Spipo13G0014700, Spipo13G0014900, Spipo13G0015100, Spipo13G0016500, Spipo13G0016800, Spipo13G0017300, Spipo13G0018300, Spipo13G0018600, Spipo13G0018700, Spipo13G0019100, Spipo13G0019400, Spipo13G0019800, Spipo13G0019900,
Spipo13G0020000, Spipo13G0020100, Spipo13G0020600, Spipo13G0020700, Spipo13G0021900, Spipo13G0022000, Spipo13G0022100, Spipo13G0022800, Spipo13G0023300, Spipo13G0023900, Spipo13G0024000, Spipo13G0024600, Spipo13G0025000, Spipo13G0025700, Spipo13G0025800, Spipo13G0025900, Spipo13G0026000, Spipo13G0026200, Spipo13G0026300, Spipo13G0026800, Spipo13G0028300, Spipo13G0028600, Spipo13G0028800, Spipo13G0029100, Spipo13G0029200,
Spipo13G0029300, Spipo13G0029600, Spipo13G0029800, Spipo13G0029900, Spipo13G0030500, Spipo13G0030600, Spipo13G0030700, Spipo13G0032000, Spipo13G0032300, Spipo13G0032900, Spipo13G0033800, Spipo13G0033900, Spipo13G0034000, Spipo13G0034300, Spipo13G0034500, Spipo13G0034600, Spipo13G0035100, Spipo13G0035200, Spipo13G0035800, Spipo13G0036000, Spipo13G0036100, Spipo13G0036400, Spipo13G0036700, Spipo13G0036900, Spipo13G0037800,
Spipo13G0038300, Spipo13G0038700, Spipo13G0039000, Spipo13G0039100, Spipo13G0039400, Spipo13G0039500, Spipo13G0039900, Spipo13G0040500, Spipo13G0041100, Spipo13G0041200, Spipo13G0041900, Spipo13G0042000, Spipo13G0042300, Spipo13G0042800, Spipo13G0043200, Spipo13G0043700, Spipo13G0043900, Spipo13G0048100, Spipo13G0049700, Spipo13G0051000, Spipo13G0051200, Spipo13G0051500, Spipo13G0052600, Spipo13G0052700, Spipo13G0053200,
Spipo13G0053300, Spipo13G0053500, Spipo13G0053600, Spipo13G0053700, Spipo13G0054000, Spipo13G0055000, Spipo13G0055400, Spipo13G0055500, Spipo13G0056100, Spipo13G0057300, Spipo13G0057600, Spipo13G0057700, Spipo13G0058100, Spipo14G0001600, Spipo14G0002100, Spipo14G0002400, Spipo14G0003200, Spipo14G0003500, Spipo14G0003600, Spipo14G0004800, Spipo14G0005100, Spipo14G0005600, Spipo14G0007300, Spipo14G0007400, Spipo14G0007800,
Spipo14G0008200, Spipo14G0008300, Spipo14G0008400, Spipo14G0008500, Spipo14G0008900, Spipo14G0009300, Spipo14G0009700, Spipo14G0010100, Spipo14G0010200, Spipo14G0010400, Spipo14G0010500, Spipo14G0011000, Spipo14G0011700, Spipo14G0011800, Spipo14G0012100, Spipo14G0012700, Spipo14G0013000, Spipo14G0013600, Spipo14G0013800, Spipo14G0014400, Spipo14G0014600, Spipo14G0015700, Spipo14G0016800, Spipo14G0016900, Spipo14G0017300,
Spipo14G0017400, Spipo14G0017600, Spipo14G0018100, Spipo14G0018600, Spipo14G0018900, Spipo14G0019300, Spipo14G0020400, Spipo14G0020800, Spipo14G0021300, Spipo14G0022700, Spipo14G0022800, Spipo14G0023000, Spipo14G0023200, Spipo14G0023800, Spipo14G0024100, Spipo14G0024200, Spipo14G0025000, Spipo14G0025400, Spipo14G0025500, Spipo14G0025600, Spipo14G0026000, Spipo14G0026200, Spipo14G0026600, Spipo14G0026800, Spipo14G0027000,
Spipo14G0027300, Spipo14G0027800, Spipo14G0027900, Spipo14G0028000, Spipo14G0028200, Spipo14G0028300, Spipo14G0028400, Spipo14G0028600, Spipo14G0029000, Spipo14G0029100, Spipo14G0029700, Spipo14G0029800, Spipo14G0029900, Spipo14G0030000, Spipo14G0030400, Spipo14G0030800, Spipo14G0031100, Spipo14G0031500, Spipo14G0031800, Spipo14G0034300, Spipo14G0034500, Spipo14G0034700, Spipo14G0035700, Spipo14G0036400, Spipo14G0036700,
Spipo14G0037000, Spipo14G0037200, Spipo14G0037700, Spipo14G0038200, Spipo14G0038700, Spipo14G0038800, Spipo14G0038900, Spipo14G0039100, Spipo14G0039200, Spipo14G0039300, Spipo14G0039700, Spipo14G0039900, Spipo14G0040400, Spipo14G0041000, Spipo14G0041100, Spipo14G0041300, Spipo14G0041400, Spipo14G0041700, Spipo14G0041900, Spipo14G0042300, Spipo14G0042600, Spipo14G0042700, Spipo14G0043000, Spipo14G0043100, Spipo14G0043400,
Spipo14G0044100, Spipo14G0044500, Spipo14G0044600, Spipo14G0046000, Spipo14G0046300, Spipo14G0046400, Spipo14G0047100, Spipo14G0047400, Spipo14G0047500, Spipo14G0047700, Spipo14G0047800, Spipo14G0048100, Spipo14G0048400, Spipo14G0048500, Spipo14G0050000, Spipo14G0050100, Spipo14G0050400, Spipo14G0050700, Spipo14G0050800, Spipo14G0052200, Spipo14G0052800, Spipo14G0052900, Spipo14G0053800, Spipo14G0053900, Spipo14G0054400,
Spipo14G0054600, Spipo14G0055100, Spipo14G0055200, Spipo14G0055300, Spipo14G0055400, Spipo14G0055800, Spipo14G0055900, Spipo14G0056000, Spipo14G0056400, Spipo14G0056700, Spipo14G0056900, Spipo14G0057300, Spipo14G0057500, Spipo14G0057700, Spipo14G0057800, Spipo14G0058000, Spipo14G0058100, Spipo14G0059000, Spipo14G0059100, Spipo14G0059700, Spipo15G0001000, Spipo15G0001200, Spipo15G0001300, Spipo15G0001800, Spipo15G0001900,
Spipo15G0002500, Spipo15G0002700, Spipo15G0002900, Spipo15G0003100, Spipo15G0003200, Spipo15G0003300, Spipo15G0003400, Spipo15G0004800, Spipo15G0005100, Spipo15G0005300, Spipo15G0005700, Spipo15G0005900, Spipo15G0006100, Spipo15G0006200, Spipo15G0006400, Spipo15G0006500, Spipo15G0006600, Spipo15G0006900, Spipo15G0007300, Spipo15G0007600, Spipo15G0009100, Spipo15G0009300, Spipo15G0009900, Spipo15G0010400, Spipo15G0010500,
Spipo15G0011100, Spipo15G0011600, Spipo15G0011900, Spipo15G0012900, Spipo15G0016400, Spipo15G0016600, Spipo15G0018700, Spipo15G0018800, Spipo15G0019500, Spipo15G0019600, Spipo15G0020100, Spipo15G0020400, Spipo15G0021100, Spipo15G0021200, Spipo15G0021600, Spipo15G0021700, Spipo15G0021800, Spipo15G0021900, Spipo15G0022300, Spipo15G0022700, Spipo15G0022800, Spipo15G0023000, Spipo15G0023200, Spipo15G0023500, Spipo15G0023700,
Spipo15G0024000, Spipo15G0024300, Spipo15G0024500, Spipo15G0024900, Spipo15G0025000, Spipo15G0025200, Spipo15G0025300, Spipo15G0025700, Spipo15G0025900, Spipo15G0026100, Spipo15G0026300, Spipo15G0026500, Spipo15G0026600, Spipo15G0028100, Spipo15G0028200, Spipo15G0028400, Spipo15G0028500, Spipo15G0028600, Spipo15G0029000, Spipo15G0029100, Spipo15G0029300, Spipo15G0029600, Spipo15G0029700, Spipo15G0029800, Spipo15G0030000,
Spipo15G0030700, Spipo15G0030900, Spipo15G0031400, Spipo15G0031500, Spipo15G0031600, Spipo15G0031700, Spipo15G0031900, Spipo15G0032000, Spipo15G0033000, Spipo15G0033500, Spipo15G0033700, Spipo15G0034400, Spipo15G0034900, Spipo15G0035000, Spipo15G0035300, Spipo15G0035900, Spipo15G0036200, Spipo15G0036900, Spipo15G0037000, Spipo15G0037400, Spipo15G0038100, Spipo15G0039500, Spipo15G0040500, Spipo15G0040700, Spipo15G0040900,
Spipo15G0041400, Spipo15G0042000, Spipo15G0042100, Spipo15G0042500, Spipo15G0042600, Spipo15G0042700, Spipo15G0043000, Spipo15G0043200, Spipo15G0043400, Spipo15G0043500, Spipo15G0043800, Spipo15G0043900, Spipo15G0044500, Spipo15G0044700, Spipo15G0044800, Spipo15G0045100, Spipo15G0045300, Spipo15G0045400, Spipo15G0045600, Spipo15G0045900, Spipo15G0046100, Spipo15G0046500, Spipo15G0046600, Spipo15G0046700, Spipo15G0046900,
Spipo15G0047200, Spipo15G0047500, Spipo15G0048000, Spipo15G0048400, Spipo15G0048500, Spipo16G0000300, Spipo16G0000400, Spipo16G0000500, Spipo16G0000600, Spipo16G0001000, Spipo16G0001100, Spipo16G0001200, Spipo16G0002700, Spipo16G0003000, Spipo16G0004400, Spipo16G0004500, Spipo16G0004600, Spipo16G0005800, Spipo16G0006400, Spipo16G0006900, Spipo16G0007200, Spipo16G0007500, Spipo16G0007600, Spipo16G0008000, Spipo16G0008100,
Spipo16G0008300, Spipo16G0008600, Spipo16G0009100, Spipo16G0009200, Spipo16G0009300, Spipo16G0010000, Spipo16G0010400, Spipo16G0010800, Spipo16G0010900, Spipo16G0011000, Spipo16G0011400, Spipo16G0012200, Spipo16G0012300, Spipo16G0012700, Spipo16G0012800, Spipo16G0013200, Spipo16G0013300, Spipo16G0013700, Spipo16G0014300, Spipo16G0014900, Spipo16G0015100, Spipo16G0016600, Spipo16G0016800, Spipo16G0017700, Spipo16G0017800,
Spipo16G0018100, Spipo16G0018400, Spipo16G0019800, Spipo16G0021000, Spipo16G0021200, Spipo16G0021600, Spipo16G0022000, Spipo16G0023400, Spipo16G0023500, Spipo16G0023600, Spipo16G0023700, Spipo16G0024000, Spipo16G0024100, Spipo16G0024300, Spipo16G0024500, Spipo16G0025000, Spipo16G0026000, Spipo16G0026200, Spipo16G0026700, Spipo16G0026900, Spipo16G0027000, Spipo16G0027400, Spipo16G0027500, Spipo16G0027600, Spipo16G0029700,
Spipo16G0030000, Spipo16G0030400, Spipo16G0030600, Spipo16G0031200, Spipo16G0031900, Spipo16G0032300, Spipo16G0032700, Spipo16G0033000, Spipo16G0033200, Spipo16G0033300, Spipo16G0033600, Spipo16G0033800, Spipo16G0033900, Spipo16G0034300, Spipo16G0034400, Spipo16G0034700, Spipo16G0034800, Spipo16G0035100, Spipo16G0036000, Spipo16G0036200, Spipo16G0036500, Spipo16G0037000, Spipo16G0037100, Spipo16G0037600, Spipo16G0038000,
Spipo16G0039000, Spipo16G0040100, Spipo16G0040200, Spipo16G0040300, Spipo16G0040700, Spipo16G0040800, Spipo16G0042000, Spipo16G0042200, Spipo16G0042600, Spipo16G0042800, Spipo16G0042900, Spipo16G0043400, Spipo16G0043500, Spipo16G0043800, Spipo16G0044600, Spipo16G0044900, Spipo16G0045200, Spipo16G0045300, Spipo16G0045400, Spipo16G0045800, Spipo16G0045900, Spipo16G0046000, Spipo16G0046500, Spipo16G0047000, Spipo16G0047100,
Spipo16G0047200, Spipo16G0047300, Spipo16G0047400, Spipo16G0047500, Spipo16G0048300, Spipo16G0048400, Spipo16G0049100, Spipo16G0049200, Spipo16G0049400, Spipo16G0049900, Spipo16G0050200, Spipo16G0050700, Spipo16G0051000, Spipo16G0051100, Spipo16G0051800, Spipo16G0052400, Spipo16G0053500, Spipo16G0053600, Spipo16G0054000, Spipo16G0054600, Spipo16G0054700, Spipo16G0054800, Spipo16G0056000, Spipo16G0056300, Spipo16G0056800,
Spipo17G0000100, Spipo17G0000300, Spipo17G0000400, Spipo17G0000500, Spipo17G0000700, Spipo17G0001300, Spipo17G0001400, Spipo17G0001500, Spipo17G0001700, Spipo17G0002600, Spipo17G0002700, Spipo17G0003900, Spipo17G0005300, Spipo17G0005500, Spipo17G0006300, Spipo17G0006400, Spipo17G0006600, Spipo17G0007100, Spipo17G0007300, Spipo17G0007400, Spipo17G0007900, Spipo17G0008000, Spipo17G0008100, Spipo17G0008400, Spipo17G0008500,
Spipo17G0008700, Spipo17G0009400, Spipo17G0009500, Spipo17G0009600, Spipo17G0010100, Spipo17G0010500, Spipo17G0011100, Spipo17G0012100, Spipo17G0012400, Spipo17G0012500, Spipo17G0012800, Spipo17G0013100, Spipo17G0013400, Spipo17G0013500, Spipo17G0013600, Spipo17G0014000, Spipo17G0014500, Spipo17G0014800, Spipo17G0015200, Spipo17G0016000, Spipo17G0016100, Spipo17G0016300, Spipo17G0016400, Spipo17G0016500, Spipo17G0016600,
Spipo17G0016700, Spipo17G0016800, Spipo17G0016900, Spipo17G0017000, Spipo17G0017100, Spipo17G0017700, Spipo17G0018200, Spipo17G0018500, Spipo17G0018900, Spipo17G0019300, Spipo17G0019500, Spipo17G0020000, Spipo17G0020400, Spipo17G0020800, Spipo17G0021200, Spipo17G0021500, Spipo17G0021700, Spipo17G0021800, Spipo17G0022500, Spipo17G0023100, Spipo17G0023200, Spipo17G0023500, Spipo17G0023800, Spipo17G0023900, Spipo17G0024000,
Spipo17G0025900, Spipo17G0026100, Spipo17G0026300, Spipo17G0026500, Spipo17G0026700, Spipo17G0027000, Spipo17G0027400, Spipo17G0027500, Spipo17G0028300, Spipo17G0028400, Spipo17G0028600, Spipo17G0028700, Spipo17G0028900, Spipo17G0029100, Spipo17G0029200, Spipo17G0029300, Spipo17G0029600, Spipo17G0029700, Spipo17G0029900, Spipo17G0030000, Spipo17G0030700, Spipo17G0030800, Spipo17G0031700, Spipo17G0032300, Spipo17G0033500

Regulon: Spipo1G0114200 targets
